Polyamine metabolism > spermidine biosynthesis
Marchantia polymorpha, MapMan bin assignment (MapMan store resource 538)

Identifier: 8.2
Parent bin: Polyamine metabolism
Child terms with annotated genes: Polyamine metabolism > spermidine biosynthesis > S-adenosyl methionine decarboxylase (2); Polyamine metabolism > spermidine biosynthesis > thermospermine synthase (1)

Polyamine metabolism > spermidine biosynthesis > S-adenosyl methionine decarboxylase (2):
- mapoly0102s0030
- mapoly0001s0543

Polyamine metabolism > spermidine biosynthesis > thermospermine synthase (1):
- mapoly0012s0100
